L-leucine biosynthesis in Novosphingobium resinovorum

Class: Amino-acid biosynthesis. Proteins placed by automatic annotation (unreviewed entries).

Sub-pathway: L-leucine from 3-methyl-2-oxobutanoate
Step 1 of 4: 2-isopropylmalate synthase (EC 2.3.3.13). Genes: leuA (BES08_05315, A0A031JZU0)
  3-methyl-2-oxobutanoate + acetyl-CoA + H2O = (2S)-2-isopropylmalate + CoA + H(+) [RHEA:21524]
Step 2 of 4: 3-isopropylmalate dehydratase (EC 4.2.1.33). Genes: leuD (BES08_17575, A0A031JDF3), leuD (BES08_21985, A0A031JS13), leuC (BES08_17585, A0A1D8A8F7), leuC (BES08_22405, A0A1D8ADB4)
  (2R,3S)-3-isopropylmalate = (2S)-2-isopropylmalate [RHEA:32287]
Step 3 of 4: 3-isopropylmalate dehydrogenase (EC 1.1.1.85). Genes: leuB (BES08_08045, A0A1D8A3N6)
  (2R,3S)-3-isopropylmalate + NAD(+) = 4-methyl-2-oxopentanoate + CO2 + NADH [RHEA:32271]
Step 4 of 4: branched-chain-amino-acid transaminase (EC 2.6.1.42). Genes: BES08_08080 (A0A1D8A3K6)
  L-valine + 2-oxoglutarate = 3-methyl-2-oxobutanoate + L-glutamate [RHEA:24813]
  L-leucine + 2-oxoglutarate = 4-methyl-2-oxopentanoate + L-glutamate [RHEA:18321]
  L-isoleucine + 2-oxoglutarate = (S)-3-methyl-2-oxopentanoate + L-glutamate [RHEA:24801]
